EMBL GEMs Hyphomonas polymorpha PS728: Transport, Inner Membrane
Organism: Hyphomonas polymorpha PS728
103 reactions and 25 genes.
The model file names no subsystems; reactions are grouped by the subsystem or pathway that their identifiers have in BiGG, VMH, KEGG or MetaCyc, so a group may be only a fragment of its pathway.

- 2-dodecanoyl-sn-glycerol 3-phosphate [periplasm] => 2-dodecanoyl-sn-glycerol 3-phosphate [cytosol]. 2-Acyl-sn-glycero-3-phosphatidate (n-C12:0) transporter via facilitated diffusion (periplasm), no gene assigned.
- 2-tetradecanoyl-sn-glycerol 3-phosphate [periplasm] => 2-tetradecanoyl-sn-glycerol 3-phosphate [cytosol]. 2-Acyl-sn-glycero-3-phosphatidate (n-C14:0) transporter via facilitated diffusion (periplasm), no gene assigned.
- 2-tetradec-7-enoyl-sn-glycerol 3-phosphate [periplasm] => 2-tetradec-7-enoyl-sn-glycerol 3-phosphate [cytosol]. 2-Acyl-sn-glycero-3-phosphatidate (n-C14:1) transporter via facilitated diffusion (periplasm), no gene assigned.
- 2-hexadecanoyl-sn-glycerol 3-phosphate [periplasm] => 2-hexadecanoyl-sn-glycerol 3-phosphate [cytosol]. 2-Acyl-sn-glycero-3-phosphatidate (n-C16:0) transporter via facilitated diffusion (periplasm), no gene assigned.
- 2-hexadec-9-enoyl-sn-glycerol 3-phosphate [periplasm] => 2-hexadec-9-enoyl-sn-glycerol 3-phosphate [cytosol]. 2-Acyl-sn-glycero-3-phosphatidate (n-C16:1) transporter via facilitated diffusion (periplasm), no gene assigned.
- 2-octadecanoyl-sn-glycerol 3-phosphate [periplasm] => 2-octadecanoyl-sn-glycerol 3-phosphate [cytosol]. 2-Acyl-sn-glycero-3-phosphatidate (n-C18:0) transporter via facilitated diffusion (periplasm), no gene assigned.
- 2-octadec-11-enoyl-sn-glycerol 3-phosphate [periplasm] => 2-octadec-11-enoyl-sn-glycerol 3-phosphate [cytosol]. 2-Acyl-sn-glycero-3-phosphatidate (n-C18:1) transporter via facilitated diffusion (periplasm), no gene assigned.
- 2-Acyl-sn-glycero-3-phosphoethanolamine (n-C12:0) [periplasm] => 2-Acyl-sn-glycero-3-phosphoethanolamine (n-C12:0) [cytosol]. 2-Acyl-sn-glycero-3-phosphoethanolamine (n-C12:0) transporter via facilitated diffusion (periplasm), no gene assigned.
- 2-Acyl-sn-glycero-3-phosphoethanolamine (n-C14:0) [periplasm] => 2-Acyl-sn-glycero-3-phosphoethanolamine (n-C14:0) [cytosol]. 2-Acyl-sn-glycero-3-phosphoethanolamine (n-C14:0) transporter via facilitated diffusion (periplasm), no gene assigned.
- 2-Acyl-sn-glycero-3-phosphoethanolamine (n-C14:1) [periplasm] => 2-Acyl-sn-glycero-3-phosphoethanolamine (n-C14:1) [cytosol]. 2-Acyl-sn-glycero-3-phosphoethanolamine (n-C14:1) transporter via facilitated diffusion (periplasm), no gene assigned.
- 2-Acyl-sn-glycero-3-phosphoethanolamine (n-C16:0) [periplasm] => 2-Acyl-sn-glycero-3-phosphoethanolamine (n-C16:0) [cytosol]. 2-Acyl-sn-glycero-3-phosphoethanolamine (n-C16:0) transporter via facilitated diffusion (periplasm), no gene assigned.
- 2-Acyl-sn-glycero-3-phosphoethanolamine (n-C16:1) [periplasm] => 2-Acyl-sn-glycero-3-phosphoethanolamine (n-C16:1) [cytosol]. 2-Acyl-sn-glycero-3-phosphoethanolamine (n-C16:1) transporter via facilitated diffusion (periplasm), no gene assigned.
- 2-Acyl-sn-glycero-3-phosphoethanolamine (n-C18:0) [periplasm] => 2-Acyl-sn-glycero-3-phosphoethanolamine (n-C18:0) [cytosol]. 2-Acyl-sn-glycero-3-phosphoethanolamine (n-C18:0) transporter via facilitated diffusion (periplasm), no gene assigned.
- 2-Acyl-sn-glycero-3-phosphoethanolamine (n-C18:1) [periplasm] => 2-Acyl-sn-glycero-3-phosphoethanolamine (n-C18:1) [cytosol]. 2-Acyl-sn-glycero-3-phosphoethanolamine (n-C18:1) transporter via facilitated diffusion (periplasm), no gene assigned.
- 2-Acyl-sn-glycero-3-phosphoglycerol (n-C12:0) [periplasm] => 2-Acyl-sn-glycero-3-phosphoglycerol (n-C12:0) [cytosol]. 2-Acyl-sn-glycero-3-phosphoglycerol (n-C12:0) transporter via facilitated diffusion (periplasm), no gene assigned.
- 2-Acyl-sn-glycero-3-phosphoglycerol (n-C14:0) [periplasm] => 2-Acyl-sn-glycero-3-phosphoglycerol (n-C14:0) [cytosol]. 2-Acyl-sn-glycero-3-phosphoglycerol (n-C14:0) transporter via facilitated diffusion (periplasm), no gene assigned.
- 2-Acyl-sn-glycero-3-phosphoglycerol (n-C14:1) [periplasm] => 2-Acyl-sn-glycero-3-phosphoglycerol (n-C14:1) [cytosol]. 2-Acyl-sn-glycero-3-phosphoglycerol (n-C14:1) transporter via facilitated diffusion (periplasm), no gene assigned.
- 2-Acyl-sn-glycero-3-phosphoglycerol (n-C16:0) [periplasm] => 2-Acyl-sn-glycero-3-phosphoglycerol (n-C16:0) [cytosol]. 2-Acyl-sn-glycero-3-phosphoglycerol (n-C16:0) transporter via facilitated diffusion (periplasm), no gene assigned.
- 2-Acyl-sn-glycero-3-phosphoglycerol (n-C16:1) [periplasm] => 2-Acyl-sn-glycero-3-phosphoglycerol (n-C16:1) [cytosol]. 2-Acyl-sn-glycero-3-phosphoglycerol (n-C16:1) transporter via facilitated diffusion (periplasm), no gene assigned.
- 2-Acyl-sn-glycero-3-phosphoglycerol (n-C18:0) [periplasm] => 2-Acyl-sn-glycero-3-phosphoglycerol (n-C18:0) [cytosol]. 2-Acyl-sn-glycero-3-phosphoglycerol (n-C18:0) transporter via facilitated diffusion (periplasm), no gene assigned.
- 2-Acyl-sn-glycero-3-phosphoglycerol (n-C18:1) [periplasm] => 2-Acyl-sn-glycero-3-phosphoglycerol (n-C18:1) [cytosol]. 2-Acyl-sn-glycero-3-phosphoglycerol (n-C18:1) transporter via facilitated diffusion (periplasm), no gene assigned.
- H+ [periplasm] + 2-Dehydro-D-gluconate [periplasm] => H+ [cytosol] + 2-Dehydro-D-gluconate [cytosol]. 2DHGLCNkt tpp, no gene assigned.
- H+ [periplasm] + 3-Methylbutanoic acid [periplasm] => H+ [cytosol] + 3-Methylbutanoic acid [cytosol]. H+/Isovalerate symport (periplasm), encoded by WP_035599512.1.
- Sodium [periplasm] + 3-Methylbutanoic acid [periplasm] => Sodium [cytosol] + 3-Methylbutanoic acid [cytosol]. Na+/Isovalerate symport (periplasm), encoded by WP_035599512.1.
- H+ [periplasm] + 4-Hydroxybenzaldehyde [periplasm] => H+ [cytosol] + 4-Hydroxybenzaldehyde [cytosol]. 4-hydroxybenzoaldehyde transport in via proton symport  (periplasm), no gene assigned.
- H+ [periplasm] + 4-Hydroxyphenylacetate [periplasm] => H+ [cytosol] + 4-Hydroxyphenylacetate [cytosol]. 4 hydroxyphenylacetate transport in via proton symport periplasm, encoded by WP_035594334.1 or WP_084324420.1.
- Acetate [periplasm] + H+ [periplasm] <=> Acetate [cytosol] + H+ [cytosol]. Acetate reversible transport via proton symport (periplasm), encoded by WP_035599512.1.
- Acetate [periplasm] + Sodium [periplasm] <=> Acetate [cytosol] + Sodium [cytosol]. Na+/Acetate symport (periplasm), encoded by WP_035599512.1.
- ATP [cytosol] + H2O [cytosol] + D-Alanyl-D-alanine [periplasm] => ADP [cytosol] + D-Alanyl-D-alanine [cytosol] + H+ [cytosol] + Phosphate [cytosol]. D-alanyl-D-alanine (DalaDala) transport via ABC system (periplasm), no gene assigned.
- Arsenite [cytosol] + Sodium [periplasm] => Sodium [cytosol] + Arsenite [periplasm]. Arsenite transporter via sodium antiport (periplasm), encoded by WP_035597296.1.
- L-Aspartate [periplasm] + H+ [periplasm] => L-Aspartate [cytosol] + H+ [cytosol]. L-aspartate transport in via proton symport (periplasm), encoded by WP_035593761.1.
- H+ [periplasm] + Butanol [periplasm] <=> H+ [cytosol] + Butanol [cytosol]. Butanol transport via proton symport (periplasm), no gene assigned.
- Butyrate (n-C4:0) [periplasm] + H+ [periplasm] <=> Butyrate (n-C4:0) [cytosol] + H+ [cytosol]. Butyrate transport via proton symport, reversible (periplasm), encoded by WP_035599512.1.
- Butyrate (n-C4:0) [periplasm] + Sodium [periplasm] => Butyrate (n-C4:0) [cytosol] + Sodium [cytosol]. Butyrate transport via sodium symport (periplasm), encoded by WP_035599512.1.
- H+ [periplasm] + Benzyl alcohol [periplasm] => H+ [cytosol] + Benzyl alcohol [cytosol]. Benzyl alcohol transport in via proton symport (periplasm), no gene assigned.
- ATP [cytosol] + H2O [cytosol] + Calcium [periplasm] => ADP [cytosol] + Calcium [cytosol] + H+ [cytosol] + Phosphate [cytosol]. Calcium transport via ABC system (periplasm) (EC 3.6.3.8), encoded by WP_051612415.1.
- CO2 [periplasm] <=> CO2 [cytosol]. CO2 transporter via diffusion (periplasm), spontaneous (no gene).
- Coniferol [periplasm] <=> Coniferol [cytosol]. Conyferyl alcohol transport via diffusion   periplasm, no gene assigned.
- ATP [cytosol] + L-Cysteine [cytosol] + H2O [cytosol] => ADP [cytosol] + H+ [cytosol] + Phosphate [cytosol] + L-Cysteine [periplasm]. L-cysteine export via ABC system (cytoplasm to periplasm) (EC 3.6.3.21), encoded by (WP_035595569.1 and WP_084324175.1) or (WP_035595759.1 and WP_084324175.1).
- L-Cysteine [cytosol] => L-Cysteine [periplasm]. L-cysteine export via facilitated transport, encoded by WP_035593884.1.
- D-Alanine [periplasm] + H+ [periplasm] => D-Alanine [cytosol] + H+ [cytosol]. D-alanine transport in via proton symport (periplasm), no gene assigned.
- H+ [periplasm] + D Arabinose [cytosol] => H+ [cytosol] + D Arabinose [periplasm]. D-arabinose transport via proton antiport (periplasm), encoded by WP_051612368.1.
- Ethanol [periplasm] <=> Ethanol [cytosol]. Ethanol reversible transport via diffusion (periplasm), spontaneous (no gene).
- D-Galacturonate [periplasm] + H+ [periplasm] <=> D-Galacturonate [cytosol] + H+ [cytosol]. D-galacturonate transport via proton symport, reversible (periplasm), encoded by WP_084324137.1.
- D-Glucuronate [periplasm] + H+ [periplasm] <=> D-Glucuronate [cytosol] + H+ [cytosol]. D-glucuronate transport via proton symport, reversible (periplasm), encoded by WP_084324137.1.
- L-Glutamate [periplasm] + H+ [periplasm] <=> L-Glutamate [cytosol] + H+ [cytosol]. L-glutamate transport via proton symport, reversible (periplasm), encoded by WP_035593761.1.
- Phosphate [cytosol] + Glycerol 3-phosphate [periplasm] => Glycerol 3-phosphate [cytosol] + Phosphate [periplasm]. Glycerol-3-phosphate : phosphate antiporter (periplasm), no gene assigned.
- H2O [periplasm] <=> H2O [cytosol]. H2O transport via diffusion (periplasm), encoded by WP_035593853.1 (can also be spontaneous).
- H2 [periplasm] <=> H2 [cytosol]. Hydrogen transport diffusion (periplasm), spontaneous (no gene).
- H+ [periplasm] + Hexanoate (n-C6:0) [periplasm] <=> H+ [cytosol] + Hexanoate (n-C6:0) [cytosol]. Hexanoate transport via proton symport, reversible (periplasm), no gene assigned.
- ATP [cytosol] + H2O [cytosol] + KDO(2)-lipid IV(A) [cytosol] => ADP [cytosol] + H+ [cytosol] + Phosphate [cytosol] + KDO(2)-lipid IV(A) [periplasm]. KDO(2)-lipid IV A transport via ABC system (periplasm), encoded by WP_035601465.1 or WP_084324317.1.
- Methanol [periplasm] <=> Methanol [cytosol]. Methanol reversible transport via diffusion (periplasm), spontaneous (no gene).
- H+ [periplasm] + Mn2+ [periplasm] => H+ [cytosol] + Mn2+ [cytosol]. Manganese (Mn+2) transport in via proton symport (periplasm), encoded by WP_035596331.1.
- Formate [cytosol] + Oxalate [periplasm] <=> Oxalate [cytosol] + Formate [periplasm]. Oxalate:Formate antiporter (periplasm), no gene assigned.
- ATP [cytosol] + H2O [cytosol] + 1,2-didodecanoyl-sn-glycerol 3-phosphate [cytosol] => ADP [cytosol] + H+ [cytosol] + Phosphate [cytosol] + 1,2-didodecanoyl-sn-glycerol 3-phosphate [periplasm]. Phosphatidate transport via ABC system (n-C12:0, periplasm), encoded by WP_035601465.1 or WP_084324317.1.
- ATP [cytosol] + H2O [cytosol] + 1,2-ditetradecanoyl-sn-glycerol 3-phosphate [cytosol] => ADP [cytosol] + H+ [cytosol] + Phosphate [cytosol] + 1,2-ditetradecanoyl-sn-glycerol 3-phosphate [periplasm]. Phosphatidate transport via ABC system (n-C14:0, periplasm), encoded by WP_035601465.1 or WP_084324317.1.
- ATP [cytosol] + H2O [cytosol] + 1,2-ditetradec-7-enoyl-sn-glycerol 3-phosphate [cytosol] => ADP [cytosol] + H+ [cytosol] + Phosphate [cytosol] + 1,2-ditetradec-7-enoyl-sn-glycerol 3-phosphate [periplasm]. Phosphatidate transport via ABC system (n-C14:1, periplasm), encoded by WP_035601465.1 or WP_084324317.1.
- ATP [cytosol] + H2O [cytosol] + 1,2-dihexadecanoyl-sn-glycerol 3-phosphate [cytosol] => ADP [cytosol] + H+ [cytosol] + Phosphate [cytosol] + 1,2-dihexadecanoyl-sn-glycerol 3-phosphate [periplasm]. Phosphatidate transport via ABC system (n-C16:0, periplasm), encoded by WP_035601465.1 or WP_084324317.1.
- ATP [cytosol] + H2O [cytosol] + 1,2-dihexadec-9-enoyl-sn-glycerol 3-phosphate [cytosol] => ADP [cytosol] + H+ [cytosol] + Phosphate [cytosol] + 1,2-dihexadec-9-enoyl-sn-glycerol 3-phosphate [periplasm]. Phosphatidate transport via ABC system (n-C16:1, periplasm), encoded by WP_035601465.1 or WP_084324317.1.
- ATP [cytosol] + H2O [cytosol] + 1,2-dioctadecanoyl-sn-glycerol 3-phosphate [cytosol] => ADP [cytosol] + H+ [cytosol] + Phosphate [cytosol] + 1,2-dioctadecanoyl-sn-glycerol 3-phosphate [periplasm]. Phosphatidate transport via ABC system (n-C18:0, periplasm), encoded by WP_035601465.1 or WP_084324317.1.
- ATP [cytosol] + H2O [cytosol] + 1,2-dioctadec-11-enoyl-sn-glycerol 3-phosphate [cytosol] => ADP [cytosol] + H+ [cytosol] + Phosphate [cytosol] + 1,2-dioctadec-11-enoyl-sn-glycerol 3-phosphate [periplasm]. Phosphatidate transport via ABC system (n-C18:1, periplasm), encoded by WP_035601465.1 or WP_084324317.1.
- Sodium [periplasm] + Phenylacetic acid [periplasm] <=> Sodium [cytosol] + Phenylacetic acid [cytosol]. Phenylacetic acid transport via sodium symport MSF, no gene assigned.
- ATP [cytosol] + H2O [cytosol] + Phosphatidylethanolamine (didodecanoyl, n-C12:0) [cytosol] => ADP [cytosol] + H+ [cytosol] + Phosphate [cytosol] + Phosphatidylethanolamine (didodecanoyl, n-C12:0) [periplasm]. Phosphatidylethanolamine transport via ABC system (n-C12:0, periplasm), encoded by WP_035601465.1 or WP_084324317.1.
- ATP [cytosol] + H2O [cytosol] + Phosphatidylethanolamine (ditetradecanoyl, n-C14:0) [cytosol] => ADP [cytosol] + H+ [cytosol] + Phosphate [cytosol] + Phosphatidylethanolamine (ditetradecanoyl, n-C14:0) [periplasm]. Phosphatidylethanolamine transport via ABC system (n-C14:0, periplasm), encoded by WP_035601465.1 or WP_084324317.1.
- ATP [cytosol] + H2O [cytosol] + Phosphatidylethanolamine (ditetradec-7-enoyl, n-C14:1) [cytosol] => ADP [cytosol] + H+ [cytosol] + Phosphate [cytosol] + Phosphatidylethanolamine (ditetradec-7-enoyl, n-C14:1) [periplasm]. Phosphatidylethanolamine transport via ABC system (n-C14:1, periplasm), encoded by WP_035601465.1 or WP_084324317.1.
- ATP [cytosol] + H2O [cytosol] + Phosphatidylethanolamine (dihexadecanoyl, n-C16:0) [cytosol] => ADP [cytosol] + H+ [cytosol] + Phosphate [cytosol] + Phosphatidylethanolamine (dihexadecanoyl, n-C16:0) [periplasm]. Phosphatidylethanolamine transport via ABC system (n-C16:0, periplasm), encoded by WP_035601465.1 or WP_084324317.1.
- ATP [cytosol] + H2O [cytosol] + Phosphatidylethanolamine (dihexadec-9enoyl, n-C16:1) [cytosol] => ADP [cytosol] + H+ [cytosol] + Phosphate [cytosol] + Phosphatidylethanolamine (dihexadec-9enoyl, n-C16:1) [periplasm]. Phosphatidylethanolamine transport via ABC system (n-C16:1, periplasm), encoded by WP_035601465.1 or WP_084324317.1.
- ATP [cytosol] + H2O [cytosol] + Phosphatidylethanolamine (dioctadecanoyl, n-C18:0) [cytosol] => ADP [cytosol] + H+ [cytosol] + Phosphate [cytosol] + Phosphatidylethanolamine (dioctadecanoyl, n-C18:0) [periplasm]. Phosphatidylethanolamine transport via ABC system (n-C18:0, periplasm), encoded by WP_035601465.1 or WP_084324317.1.
- ATP [cytosol] + H2O [cytosol] + Phosphatidylethanolamine (dioctadec-11-enoyl, n-C18:1) [cytosol] => ADP [cytosol] + H+ [cytosol] + Phosphate [cytosol] + Phosphatidylethanolamine (dioctadec-11-enoyl, n-C18:1) [periplasm]. Phosphatidylethanolamine transport via ABC system (n-C18:1, periplasm), encoded by WP_035601465.1 or WP_084324317.1.
- ATP [cytosol] + H2O [cytosol] + Phosphatidylglycerol (didodecanoyl, n-C12:0) [cytosol] => ADP [cytosol] + H+ [cytosol] + Phosphate [cytosol] + Phosphatidylglycerol (didodecanoyl, n-C12:0) [periplasm]. Phosphatidylglycerol transport via ABC system (n-C12:0, periplasm), encoded by WP_035601465.1 or WP_084324317.1.
- ATP [cytosol] + H2O [cytosol] + Phosphatidylglycerol (ditetradecanoyl, n-C14:0) [cytosol] => ADP [cytosol] + H+ [cytosol] + Phosphate [cytosol] + Phosphatidylglycerol (ditetradecanoyl, n-C14:0) [periplasm]. Phosphatidylglycerol transport via ABC system (n-C14:0, periplasm), encoded by WP_035601465.1 or WP_084324317.1.
- ATP [cytosol] + H2O [cytosol] + Phosphatidylglycerol (ditetradec-7-enoyl, n-C14:1) [cytosol] => ADP [cytosol] + H+ [cytosol] + Phosphate [cytosol] + Phosphatidylglycerol (ditetradec-7-enoyl, n-C14:1) [periplasm]. Phosphatidylglycerol transport via ABC system (n-C14:1, periplasm), encoded by WP_035601465.1 or WP_084324317.1.
- ATP [cytosol] + H2O [cytosol] + Phosphatidylglycerol (dihexadecanoyl, n-C16:0) [cytosol] => ADP [cytosol] + H+ [cytosol] + Phosphate [cytosol] + Phosphatidylglycerol (dihexadecanoyl, n-C16:0) [periplasm]. Phosphatidylglycerol transport via ABC system (n-C16:0, periplasm), encoded by WP_035601465.1 or WP_084324317.1.
- ATP [cytosol] + H2O [cytosol] + Phosphatidylglycerol (dihexadec-9-enoyl, n-C16:1) [cytosol] => ADP [cytosol] + H+ [cytosol] + Phosphate [cytosol] + Phosphatidylglycerol (dihexadec-9-enoyl, n-C16:1) [periplasm]. Phosphatidylglycerol transport via ABC system (n-C16:1, periplasm), encoded by WP_035601465.1 or WP_084324317.1.
- ATP [cytosol] + H2O [cytosol] + Phosphatidylglycerol (dioctadecanoyl, n-C18:0) [cytosol] => ADP [cytosol] + H+ [cytosol] + Phosphate [cytosol] + Phosphatidylglycerol (dioctadecanoyl, n-C18:0) [periplasm]. Phosphatidylglycerol transport via ABC system (n-C18:0, periplasm), encoded by WP_035601465.1 or WP_084324317.1.
- ATP [cytosol] + H2O [cytosol] + Phosphatidylglycerol (dioctadec-11-enoyl, n-C18:1) [cytosol] => ADP [cytosol] + H+ [cytosol] + Phosphate [cytosol] + Phosphatidylglycerol (dioctadec-11-enoyl, n-C18:1) [periplasm]. Phosphatidylglycerol transport via ABC system (n-C18:1, periplasm), encoded by WP_035601465.1 or WP_084324317.1.
- ATP [cytosol] + H2O [cytosol] + Phosphatidylglycerophosphate (didodecanoyl, n-C12:0) [cytosol] => ADP [cytosol] + H+ [cytosol] + Phosphate [cytosol] + Phosphatidylglycerophosphate (didodecanoyl, n-C12:0) [periplasm]. Phosphatidylglycerophosphate transport via ABC system (n-C12:0, periplasm), encoded by WP_035601465.1 or WP_084324317.1.
- ATP [cytosol] + H2O [cytosol] + Phosphatidylglycerophosphate (ditetradecanoyl, n-C14:0) [cytosol] => ADP [cytosol] + H+ [cytosol] + Phosphate [cytosol] + Phosphatidylglycerophosphate (ditetradecanoyl, n-C14:0) [periplasm]. Phosphatidylglycerophosphate transport via ABC system (n-C14:0, periplasm), encoded by WP_035601465.1 or WP_084324317.1.
- ATP [cytosol] + H2O [cytosol] + Phosphatidylglycerophosphate (ditetradec-7-enoyl, n-C14:1) [cytosol] => ADP [cytosol] + H+ [cytosol] + Phosphate [cytosol] + Phosphatidylglycerophosphate (ditetradec-7-enoyl, n-C14:1) [periplasm]. Phosphatidylglycerophosphate transport via ABC system (n-C14:1, periplasm), encoded by WP_035601465.1 or WP_084324317.1.
- ATP [cytosol] + H2O [cytosol] + Phosphatidylglycerophosphate (dihexadecanoyl, n-C16:0) [cytosol] => ADP [cytosol] + H+ [cytosol] + Phosphate [cytosol] + Phosphatidylglycerophosphate (dihexadecanoyl, n-C16:0) [periplasm]. Phosphatidylglycerophosphate transport via ABC system (n-C16:0, periplasm), encoded by WP_035601465.1 or WP_084324317.1.
- ATP [cytosol] + H2O [cytosol] + Phosphatidylglycerophosphate (dihexadec-9-enoyl, n-C16:1) [cytosol] => ADP [cytosol] + H+ [cytosol] + Phosphate [cytosol] + Phosphatidylglycerophosphate (dihexadec-9-enoyl, n-C16:1) [periplasm]. Phosphatidylglycerophosphate transport via ABC system (n-C16:1, periplasm), encoded by WP_035601465.1 or WP_084324317.1.
- ATP [cytosol] + H2O [cytosol] + Phosphatidylglycerophosphate (dioctadecanoyl, n-C18:0) [cytosol] => ADP [cytosol] + H+ [cytosol] + Phosphate [cytosol] + Phosphatidylglycerophosphate (dioctadecanoyl, n-C18:0) [periplasm]. Phosphatidylglycerophosphate transport via ABC system (n-C18:0, periplasm), encoded by WP_035601465.1 or WP_084324317.1.
- ATP [cytosol] + H2O [cytosol] + Phosphatidylglycerophosphate (dioctadec-11-enoyl, n-C18:1) [cytosol] => ADP [cytosol] + H+ [cytosol] + Phosphate [cytosol] + Phosphatidylglycerophosphate (dioctadec-11-enoyl, n-C18:1) [periplasm]. Phosphatidylglycerophosphate transport via ABC system (n-C18:1, periplasm), encoded by WP_035601465.1 or WP_084324317.1.
- H2O [cytosol] + Diphosphate [cytosol] => 2 Phosphate [cytosol] + H+ [periplasm]. Inorganic diphosphatase (one proton translocation) (periplasm) (EC 3.6.1.1), encoded by WP_035594435.1.
- H+ [periplasm] + Propionate (n-C3:0) [periplasm] => H+ [cytosol] + Propionate (n-C3:0) [cytosol]. H+/Propionate symporter (periplasm), encoded by WP_035599512.1.
- Sodium [periplasm] + Propionate (n-C3:0) [periplasm] => Sodium [cytosol] + Propionate (n-C3:0) [cytosol]. Na+/Propionate symporter (periplasm), encoded by WP_035599512.1.
- ATP [cytosol] + H2O [cytosol] + L-Prolinylglycine [periplasm] => ADP [cytosol] + H+ [cytosol] + Phosphate [cytosol] + L-Prolinylglycine [cytosol]. L-Prolinylglycine (Pro-Gly) transport via ABC system (periplasm), no gene assigned.
- H+ [periplasm] + Pyruvate [periplasm] <=> H+ [cytosol] + Pyruvate [cytosol]. Pyruvate reversible transport via proton symport (periplasm), encoded by WP_035599512.1.
- Sodium [periplasm] + Pyruvate [periplasm] => Sodium [cytosol] + Pyruvate [cytosol]. Pyruvate transport via sodium symport, encoded by WP_035599512.1.
- ATP [cytosol] + H2O [cytosol] + Salmochelin-S4 [cytosol] => ADP [cytosol] + H+ [cytosol] + Phosphate [cytosol] + Salmochelin-S4 [periplasm]. Salmochelin S4 transport via ABC system periplasm, encoded by WP_035595759.1.
- D-tartrate [periplasm] <=> D-tartrate [cytosol]. D Tartrate facilitated transport periplasm, no gene assigned.
- ATP [cytosol] + H2O [cytosol] + Taurine [periplasm] => ADP [cytosol] + H+ [cytosol] + Phosphate [cytosol] + Taurine [cytosol]. Taurine transport via ABC system (periplasm) (EC 3.6.3.36), no gene assigned.
- H+ [periplasm] + 4-Hydroxybenzoate [periplasm] <=> 4-Hydroxybenzoate [cytosol] + H+ [cytosol]. UHBZ1t LPAREN pp RPAREN, no gene assigned.
- H+ [periplasm] + Arsenate [periplasm] <=> Arsenate [cytosol] + H+ [cytosol]. Arsenate reversible transport via symport (periplasm), no gene assigned.
- Arsenate [cytosol] + Sodium [periplasm] => Sodium [cytosol] + Arsenate [periplasm]. Arsenate transporter via sodium antiport (periplasm), encoded by WP_035597296.1.
- ATP [cytosol] + Reduced glutathione [cytosol] + H2O [cytosol] => ADP [cytosol] + H+ [cytosol] + Phosphate [cytosol] + Reduced glutathione [periplasm]. Glutathione export via ABC system (cytoplasm to periplasm), encoded by (WP_035595569.1 and WP_084324175.1) or (WP_035595759.1 and WP_084324175.1).
- ATP [cytosol] + H2O [cytosol] + Reduced glutathione [periplasm] => ADP [cytosol] + Reduced glutathione [cytosol] + H+ [cytosol] + Phosphate [cytosol]. Reduced glutathione via ABC system (periplasm), no gene assigned.
- H+ [cytosol] + Indole [cytosol] => H+ [periplasm] + Indole [periplasm]. Indole transport via proton symport, irreversible (periplasm), encoded by WP_035596311.1 or (WP_035596309.1 and WP_035596311.1) or (WP_035596309.1 and WP_035601387.1).
- H+ [periplasm] + Indole [periplasm] <=> H+ [cytosol] + Indole [cytosol]. Indole transport via proton symport, reversible (periplasm), no gene assigned.
- H+ [periplasm] + Melibiose [periplasm] => H+ [cytosol] + Melibiose [cytosol]. Melibiose transport in via symport (periplasm), encoded by WP_035596339.1 or WP_035596540.1 or WP_084324184.1 or WP_084324272.1.
- Melibiose [cytosol] + H+ [periplasm] => H+ [cytosol] + Melibiose [periplasm]. Melibiose transport in via antiport (periplasm), no gene assigned.
- L-Threonine [cytosol] + H+ [periplasm] => H+ [cytosol] + L-Threonine [periplasm]. L-threonine efflux transport via proton antiport (periplasm), encoded by WP_035602154.1.
- Sodium [periplasm] + L-Threonine [periplasm] => Sodium [cytosol] + L-Threonine [cytosol]. L-threonine  via sodium symport (periplasm), no gene assigned.

Genes: WP_035599512.1, WP_035594334.1, WP_084324420.1, WP_035597296.1, WP_035593761.1, WP_051612415.1, WP_035595569.1, WP_084324175.1, WP_035595759.1, WP_035593884.1, WP_051612368.1, WP_084324137.1, WP_035593853.1, WP_035596311.1, WP_035596309.1, WP_035601387.1, WP_035601465.1, WP_084324317.1, WP_035596339.1, WP_035596540.1, WP_084324184.1, WP_084324272.1, WP_035596331.1, WP_035594435.1, WP_035602154.1